Tricarboxylic acid cycle in Hansschlegelia quercus

Class: Carbohydrate metabolism. Proteins placed by automatic annotation (unreviewed entries).

Sub-pathway: isocitrate from oxaloacetate
Step 1 of 2: citrate synthase (unknown stereospecificity) (EC 2.3.3.16); citrate (Si)-synthase (EC 2.3.3.1). Genes: gltA (EYR15_16775, A0A4V6MTG6)
  oxaloacetate + acetyl-CoA + H2O = citrate + CoA + H(+) [RHEA:16845]
Step 2 of 2: aconitate hydratase (EC 4.2.1.3); 2-methylisocitrate dehydratase (EC 4.2.1.99). Genes: acnA (EYR15_13185, A0A4Q9GFU0)
  citrate = D-threo-isocitrate [RHEA:10336]
  (2S,3R)-3-hydroxybutane-1,2,3-tricarboxylate = 2-methyl-cis-aconitate + H2O [RHEA:17941]

Sub-pathway: succinate from succinyl-CoA (ligase route)
Step 1 of 1: succinate--CoA ligase (ADP-forming) (EC 6.2.1.5); succinate--CoA ligase (GDP-forming) (EC 6.2.1.4). Genes: sucD (EYR15_09155, A0A4Q9GIT2)
  succinate + ATP + CoA = succinyl-CoA + ADP + phosphate [RHEA:17661]
  GTP + succinate + CoA = succinyl-CoA + GDP + phosphate [RHEA:22120]
Step 1 of 1: succinate--CoA ligase (ADP-forming) (EC 6.2.1.5); succinate--CoA ligase (GDP-forming) (EC 6.2.1.4); malate--CoA ligase (EC 6.2.1.9). Genes: sucC (EYR15_16850, A0A4Q9G8S1), sucC (EYR15_09160, A0A4Q9GIA1)
  succinate + ATP + CoA = succinyl-CoA + ADP + phosphate [RHEA:17661]
  GTP + succinate + CoA = succinyl-CoA + GDP + phosphate [RHEA:22120]
  (S)-malate + ATP + CoA = (S)-malyl-CoA + ADP + phosphate [RHEA:26193]

Sub-pathway: fumarate from succinate (eukaryal route)
Step 1 of 1: succinate dehydrogenase (EC 1.3.5.1). Genes: EYR15_08540 (A0A4Q9GIB4), EYR15_08535 (A0A4V2JE62)
  a quinone + succinate = fumarate + a quinol [RHEA:40523]

Sub-pathway: (S)-malate from fumarate
Step 1 of 1: fumarate hydratase (EC 4.2.1.2). Genes: fumC (EYR15_14210, A0A4V2JDG8)
  (S)-malate = fumarate + H2O [RHEA:12460]

Not placed at a step:
Other members. Genes: sdhD (EYR15_08530, A0A4Q9GKH0), sucD (EYR15_06895, A0A4Q9GRZ4)
